One subsystem of EMBL GEMs Sandaracinus amylolyticus DSM 53668, a genome-scale metabolic model of Sandaracinus amylolyticus DSM 53668: 6 reactions and 3 genes.
The model file names no subsystems; reactions are grouped by the subsystem or pathway that their identifiers have in BiGG, VMH, KEGG or MetaCyc, so a group may be only a fragment of its pathway.

reaction | equation | compartment | EC | gene rule | PMID
Mevalonate kinase  atp | ATP + R Mevalonate -> ADP + H+ + R 5 Phosphomevalonate | cytosol | 2.7.1.36 | WP_053231093.1 | -
Phosphomevalonate kinase | ATP + R 5 Phosphomevalonate -> ADP + R 5 Diphosphomevalonate | cytosol | 2.7.4.2 | WP_053231091.1 | -
Diphosphomevalonate decarboxylase | ATP + R 5 Diphosphomevalonate -> ADP + CO2 + Isopentenyl diphosphate + Phosphate | cytosol | 4.1.1.33 | WP_053231092.1 | -
Mevalonate kinase  ctp | CTP + R Mevalonate -> CDP + H+ + R 5 Phosphomevalonate | cytosol | 2.7.1.36 | WP_053231093.1 | -
Mevalonate kinase  gtp | GTP + R Mevalonate -> GDP + H+ + R 5 Phosphomevalonate | cytosol | 2.7.1.36 | WP_053231093.1 | -
Mevalonate kinase  utp | UTP + R Mevalonate -> H+ + UDP + R 5 Phosphomevalonate | cytosol | 2.7.1.36 | WP_053231093.1 | -

Genes: WP_053231092.1, WP_053231093.1, WP_053231091.1

Subsystem: Sterol Biosynthesis